Organism: Onchocerca volvulus. Proteins placed by automatic annotation (unreviewed entries).

Sub-pathway: S-methyl-5-thio-alpha-D-ribose 1-phosphate from S-methyl-5'-thioadenosine (phosphorylase route)
Step 1 of 1: S-methyl-5'-thioadenosine phosphorylase (EC 2.4.2.28). Genes: WBGene00246811 (A0A2K6VD48)
  S-methyl-5'-thioadenosine + phosphate = 5-(methylsulfanyl)-alpha-D-ribose 1-phosphate + adenine [RHEA:11852]

Pathway: L-methionine biosynthesis via salvage pathway (amino-acid biosynthesis) in Onchocerca volvulus.
